Aromatic Compounds Degradation, B Ketoadipate pathway in Mannheimia haemolytica M42548
Subsystem of EMBL GEMs Mannheimia haemolytica M42548, a genome-scale metabolic model of Mannheimia haemolytica M42548. It holds 7 reactions and 1 gene.
The model file names no subsystems; reactions are grouped by the subsystem or pathway that their identifiers have in BiGG, VMH, KEGG or MetaCyc, so a group may be only a fragment of its pathway.

- ATP + CoA + Ferulate → AMP + Diphosphate + Feruloyl-CoA in the cytosol. Feruloyl coenzyme A synthetase  AMP forming (EC 6.2.1.34), no gene assigned.
- H2O + Feruloyl-CoA → Acetyl-CoA + Vanillin in the cytosol. Enoyl coa hydratasealdolase (EC 4.1.2.41), no gene assigned.
- H+ + NADH + O2 + Vanillate → Formaldehyde + H2O + NAD+ + 3,4-Dihydroxybenzoate in the cytosol. Vanillateoxygen oxidoreductase  demethylating (EC 1.14.13.82), no gene assigned.
- O2 + 3,4-Dihydroxybenzoate → 2 H+ + Cis,cis-Butadiene-1,2,4-tricarboxylate in the cytosol. Protocatechuate 3 4 dioxygenase (EC 1.13.11.3), no gene assigned.
- H+ + Cis,cis-Butadiene-1,2,4-tricarboxylate → 4-Carboxymuconolactone in the cytosol. MUCCY kt (EC 5.5.1.2), no gene assigned.
- H+ + 4-Carboxymuconolactone → CO2 + 5-Oxo-4,5-dihydrofuran-2-acetate in the cytosol. 4CMLCL kt (EC 4.1.1.44), no gene assigned.
- H2O + 5-Oxo-4,5-dihydrofuran-2-acetate → H+ + 3-Oxoadipate in the cytosol. 3-oxoadipate enol-lactone hydrolase (EC 3.1.1.24), encoded by WP_006744646.1.